Pyridoxal 5'-phosphate biosynthesis in Desulfitobacterium dehalogenans ATCC 51507

Class: Cofactor biosynthesis. Proteins placed by automatic annotation (unreviewed entries).

Member: pyridoxal 5'-phosphate synthase (glutamine hydrolyzing) (EC 4.3.3.6). Genes: pdxS (Desde_0985, I4A634)
  aldehydo-D-ribose 5-phosphate + D-glyceraldehyde 3-phosphate + L-glutamine = pyridoxal 5'-phosphate + L-glutamate + phosphate + 3 H2O + H(+) [RHEA:31507]
Member: pyridoxal 5'-phosphate synthase (glutamine hydrolyzing) (EC 4.3.3.6); glutaminase (EC 3.5.1.2). Genes: pdxT (Desde_0986, I4A635)
  aldehydo-D-ribose 5-phosphate + D-glyceraldehyde 3-phosphate + L-glutamine = pyridoxal 5'-phosphate + L-glutamate + phosphate + 3 H2O + H(+) [RHEA:31507]
  L-glutamine + H2O = L-glutamate + NH4(+) [RHEA:15889]
